MapMan bin: Cell cycle organisation > mitosis and meiosis > sister chromatid separation > cohesin loading > SCC2-SCC4 adherin complex
Species: Populus trichocarpa
Database: MapMan bin assignment (PLAZA 5.0)
Identifier: 13.3.4.2.1
Parent bin: Cell cycle organisation > mitosis and meiosis > sister chromatid separation > cohesin loading
Child terms with annotated genes: Cell cycle organisation > mitosis and meiosis > sister chromatid separation > cohesin loading > SCC2-SCC4 adherin complex > adherin (SCC2) (1); Cell cycle organisation > mitosis and meiosis > sister chromatid separation > cohesin loading > SCC2-SCC4 adherin complex > adherin (SCC4) (1)

Cell cycle organisation > mitosis and meiosis > sister chromatid separation > cohesin loading > SCC2-SCC4 adherin complex > adherin (SCC2) (1):
- LOC7484570 (sister chromatid cohesion protein SCC2)

Cell cycle organisation > mitosis and meiosis > sister chromatid separation > cohesin loading > SCC2-SCC4 adherin complex > adherin (SCC4) (1):
- LOC7494645 (sister chromatid cohesion protein SCC4)
